Organism: Lutzomyia longipalpis. Proteins placed by automatic annotation (unreviewed entries).

Sub-pathway: xanthine from guanine
Step 1 of 1: guanine deaminase (EC 3.5.4.3). Genes: LLOJ005397 (A0A1B0CLB0)
  guanine + H2O + H(+) = xanthine + NH4(+) [RHEA:14665]

Pathway: guanine degradation (purine metabolism) in Lutzomyia longipalpis.
